# RNA biosynthesis > DNA-dependent RNA polymerase (Pol) complexes > Pol V catalytic components > subunit 2

Organism: Punica granatum
Source: MapMan bin assignment (PLAZA 5.0)

Genes assigned to this bin (2):
- PGR142G2531
- PGR142G3000

Identifier: 15.1.5.2
Parent bin: RNA biosynthesis > DNA-dependent RNA polymerase (Pol) complexes > Pol V catalytic components
